# Campylobacter hyointestinalis subsp. hyointestinalis LMG 9260

Carbohydrate-active enzymes of this genome, by CAZy family (locus or protein name [GenBank protein]).
Taxonomy ID: 1031746
Lineage: cellular organisms; Bacteria; Pseudomonadati; Campylobacterota; Epsilonproteobacteria; Campylobacterales; Campylobacteraceae; Campylobacter; Campylobacter hyointestinalis; Campylobacter hyointestinalis subsp. hyointestinalis
Glycoside Hydrolases (GH) in 4 proteins; GlycosylTransferases (GT) in 30 proteins; Carbohydrate Esterases (CE) in 1 proteins; Carbohydrate-Binding Modules (CBM) in 1 proteins

GH3 (1): CHH_0705 [ANE32386.1]
GH23 (1): CHH_0409 (SlT) [ANE32112.1]
GH23+CBM50+CBM50 (1): CHH_0573 (MltD) [ANE32254.1]
GH73 (1): CHH_1743 [ANE33343.1]
GT2 (5): CHH_0053 [ANE31775.1]; CHH_0361 [ANE32066.1]; CHH_0058 [ANE31780.1]; CHH_1036 [ANE32685.1]; CHH_0960 [ANE32613.1]
GT4 (9): CHH_0357 [ANE32062.1]; CHH_0374 [ANE32077.1]; CHH_0059 [ANE31781.1]; CHH_0375 (PglH) [ANE32078.1]; CHH_0020 [ANE31742.1]; CHH_0355 [ANE32060.1]; CHH_0376 (PglJ) [ANE32079.1]; CHH_0352 [ANE32057.1]; CHH_0378 (PglA) [ANE32081.1]
GT9 (4): CHH_0360 (WaaQ) [ANE32065.1]; CHH_0363 (WaaC) [ANE32068.1]; CHH_0356 [ANE32061.1]; CHH_0351 (WaaF) [ANE32056.1]
GT19 (1): CHH_1483 (LpxB) [ANE33092.1]
GT28 (1): CHH_0971 (MurG) [ANE32624.1]
GT30 (1): CHH_1120 (KdtA) [ANE32767.1]
GT51 (1): CHH_1099 (PbpA) [ANE32746.1]
GT66 (1): CHH_0377 (PglB) [ANE32080.1]
GT119 (2): CHH_0550 (RodA) [ANE32231.1]; CHH_0972 (FtsW) [ANE32625.1]
GT121 (1): CHH_0353 [ANE32058.1]
GT122 (1): CHH_0019 [ANE31741.1]
GTnc (3): CHH_1596 (PseG) [ANE33204.1]; CHH_0354 [ANE32059.1]; CHH_0026 [ANE31748.1]
CE11 (1): CHH_1533 (LpxC) [ANE33141.1]